Organism: Salvia bowleyana
Source: MapMan bin assignment (PLAZA 5.0)

Genes assigned to this bin (2):
- SalBow3G3373
- SalBow1G2134

MapMan bin: Protein homeostasis > protein quality control > ribosome-associated chaperone activities > NAC chaperone heterodimer > subunit beta
Identifier: 19.1.2.1.2
Parent bin: Protein homeostasis > protein quality control > ribosome-associated chaperone activities > NAC chaperone heterodimer
